Fe-Mo cofactor biosynthesis in Chitinophaga ginsengisegetis

Class: Cofactor biosynthesis. Proteins placed by automatic annotation (unreviewed entries).

Other members. Genes: SAMN05660461_1408 (A0A1T5NFF3)
